1,6-anhydro-N-acetylmuramate degradation in Brumicola pallidula DSM 14239 = ACAM 615

Class: Amino-sugar metabolism. Proteins placed by automatic annotation (unreviewed entries).

Member: anhydro-N-acetylmuramic acid kinase (EC 2.7.1.170). Genes: anmK (GPAL_1510, K6ZDH1)
  1,6-anhydro-N-acetyl-beta-muramate + ATP + H2O = N-acetyl-D-muramate 6-phosphate + ADP + H(+) [RHEA:24952]
Member: N-acetylmuramic acid 6-phosphate etherase (EC 4.2.1.126). Genes: murQ (GPAL_2225, K6YYM4)
  N-acetyl-D-muramate 6-phosphate + H2O = N-acetyl-D-glucosamine 6-phosphate + (R)-lactate [RHEA:26410]
